One subsystem of EMBL GEMs Carnobacterium jeotgali MS3, a genome-scale metabolic model of Carnobacterium jeotgali MS3: 16 reactions and 13 genes.
The model file names no subsystems; reactions are grouped by the subsystem or pathway that their identifiers have in BiGG, VMH, KEGG or MetaCyc, so a group may be only a fragment of its pathway.

1. Acetylornithine transaminase, EC 2.6.1.11
   N2-Acetyl-L-ornithine + 2-Oxoglutarate ⇌ N-Acetyl-L-glutamate 5-semialdehyde + L-Glutamate  (cytosol)
   Genes: WP_035050514.1

2. N-acetyl-g-glutamyl-phosphate reductase, EC 1.2.1.38
   N-Acetyl-L-glutamate 5-semialdehyde + Nicotinamide adenine dinucleotide phosphate + Phosphate ⇌ N-Acetyl-L-glutamyl 5-phosphate + H+ + Nicotinamide adenine dinucleotide phosphate - reduced  (cytosol)
   Genes: WP_035050544.1

3. N-acetylglutamate synthase, EC 2.3.1.1
   Acetyl-CoA + L-Glutamate → N-Acetyl-L-glutamate + Coenzyme A + H+  (cytosol)
   Genes: WP_007721446.1

4. Acetylglutamate kinase, EC 2.7.2.8
   N-Acetyl-L-glutamate + ATP → N-Acetyl-L-glutamyl 5-phosphate + ADP  (cytosol)
   Genes: WP_007721444.1

5. Glutamate 5-kinase, EC 2.7.2.11
   ATP + L-Glutamate → ADP + L-Glutamate 5-phosphate  (cytosol)
   Genes: WP_029277177.1

6. Glutamate-5-semialdehyde dehydrogenase, EC 1.2.1.41
   L-Glutamate 5-phosphate + H+ + Nicotinamide adenine dinucleotide phosphate - reduced → L-Glutamate 5-semialdehyde + Nicotinamide adenine dinucleotide phosphate + Phosphate  (cytosol)
   Genes: WP_035050665.1

7. L-glutamate 5-semialdehyde dehydratase (spontaneous)
   L-Glutamate 5-semialdehyde → 1-Pyrroline-5-carboxylate + H+ + H2O  (cytosol)
   Genes: none (spontaneous)

8. Pyrroline-5-carboxylate reductase, EC 1.5.1.2
   1-Pyrroline-5-carboxylate + 2 H+ + Nicotinamide adenine dinucleotide phosphate - reduced → Nicotinamide adenine dinucleotide phosphate + L-Proline  (cytosol)
   Genes: WP_029277139.1

9. Pyrroline-5-carboxylate reductase(nadh), EC 1.5.99.8
   1-Pyrroline-5-carboxylate + 2 H+ + Nicotinamide adenine dinucleotide - reduced → Nicotinamide adenine dinucleotide + L-Proline  (cytosol)
   Genes: WP_029277139.1

10. Carbamoyl-phosphate synthase (glutamine-hydrolysing), EC 6.3.5.5
   2 ATP + L-Glutamine + H2O + Bicarbonate → 2 ADP + Carbamoyl phosphate + L-Glutamate + 2 H+ + Phosphate  (cytosol)
   Genes: WP_029277415.1 and WP_035050406.1

11. Ornithine carbamoyltransferase, EC 2.1.3.3
   Carbamoyl phosphate + Ornithine ⇌ L-Citrulline + H+ + Phosphate  (cytosol)
   Genes: WP_007721098.1

12. Argininosuccinate synthase, EC 6.3.4.5
   L-Aspartate + ATP + L-Citrulline → AMP + N(omega)-(L-Arginino)succinate + H+ + Diphosphate  (cytosol)
   Genes: WP_029276974.1

13. Argininosuccinate lyase, EC 4.3.2.1
   N(omega)-(L-Arginino)succinate ⇌ L-Arginine + Fumarate  (cytosol)
   Genes: WP_029276976.1

14. Ornithine Decarboxylase, EC 4.1.1.17
   H+ + Ornithine → CO2 + Putrescine  (cytosol)

15. Putrescine Transaminase, EC 2.6.1.82
   2-Oxoglutarate + Putrescine → 4-Aminobutanal + L-Glutamate  (cytosol)

16. Aminobutyraldehyde dehydrogenase, EC 1.2.1.3
   4-Aminobutanal + H2O + Nicotinamide adenine dinucleotide → 4-Aminobutanoate + 2 H+ + Nicotinamide adenine dinucleotide - reduced  (cytosol)
   Genes: WP_029277229.1

Subsystem: Arginine and proline metabolism